L-ascorbate biosynthesis via UDP-alpha-D-glucuronate pathway in Erinaceus europaeus

Class: Cofactor biosynthesis. Proteins placed by automatic annotation (unreviewed entries).

Sub-pathway: L-ascorbate from UDP-alpha-D-glucuronate
Step 4 of 4: L-gulonolactone oxidase (EC 1.1.3.8). Genes: LOC103108370 (A0A1S3W580)
  L-gulono-1,4-lactone + O2 = L-ascorbate + H2O2 + H(+) [RHEA:32363]
